Organism: Tistrella mobilis KA081020-065. Proteins placed by automatic annotation (unreviewed entries).

Sub-pathway: (R)-lactate from methylglyoxal
Step 1 of 2: lactoylglutathione lyase (EC 4.4.1.5). Genes: TMO_b0516 (I3TUT6)
  (R)-S-lactoylglutathione = methylglyoxal + glutathione [RHEA:19069]
Step 2 of 2: hydroxyacylglutathione hydrolase (EC 3.1.2.6). Genes: gloB (TMO_0149, I3TGV0)
  an S-(2-hydroxyacyl)glutathione + H2O = a 2-hydroxy carboxylate + glutathione + H(+) [RHEA:21864]

Pathway: methylglyoxal degradation (secondary metabolite metabolism) in Tistrella mobilis KA081020-065.
